Pathway: Riboflavin metabolism - Bemisia tabaci (sweet potato whitefly)
KEGG pathway btab00740
Organism: Bemisia tabaci (sweet potato whitefly) (Eukaryotes > Animals > Insects > other Insecta)
The steps and any description are KEGG's general ones. This genome's genes are matched to them by orthology.
Class: Metabolism > Metabolism of cofactors and vitamins

Reactions:
Riboflavin => FMN. ATP + Riboflavin <=> ADP + FMN (R00549, EC 2.7.1.26). Catalysed by riboflavin kinase: Rfk (109035239).
FMN => FAD. ATP + FMN <=> Diphosphate + FAD (R00161, EC 2.7.7.2). Catalysed by FAD synthetase: 109038872.
FMN => Riboflavin. FMN + H2O <=> Riboflavin + Orthophosphate (R00548, EC 3.1.3.2). Catalysed by low molecular weight phosphotyrosine protein phosphatase: 109034104; lysosomal acid phosphatase: 109031501, 109031502, 109032043, 109036185, 109036670, 109040647, 109040662, 109041104.
Riboflavin => Reduced riboflavin. Reduced riboflavin + NADP+ <=> Riboflavin + NADPH + H+ (R05707, EC 1.5.1.30). Catalysed by biliverdin reductase / flavin reductase: 109043576.
FAD => FADH2. FAD + NADPH + H+ <=> FADH2 + NADP+ (R09520, EC 1.5.1.30). Catalysed by biliverdin reductase / flavin reductase: 109043576.
